A KEGG organism pathway
Organism: Flavobacterium agricola (Prokaryotes > Bacteria > Bacteroidota > Flavobacterium)
Projected from a reference pathway through KEGG orthologs, so not all of it need apply to this organism.
Only part of this genome's gene assignments is listed here.

[Reaction sequence 1]
1. L-Methionine => S-Adenosyl-L-methionine. Orthophosphate + Diphosphate + S-Adenosyl-L-methionine <=> ATP + L-Methionine + H2O (R00177, EC 2.5.1.6). Catalysed by S-adenosylmethionine synthetase: metK (K5I29_13150).
2. S-Adenosyl-L-methionine => S-Adenosyl-L-homocysteine. S-Adenosyl-L-methionine + DNA cytosine <=> S-Adenosyl-L-homocysteine + 5-Methylcytosine in DNA (R04858, EC 2.1.1.37). Catalysed by DNA (cytosine-5)-methyltransferase 1: K5I29_04260, K5I29_04270.
3. S-Adenosyl-L-homocysteine => L-Homocysteine. S-Adenosyl-L-homocysteine + H2O <=> Adenosine + L-Homocysteine (R00192, EC 3.13.2.1). Catalysed by adenosylhomocysteinase: ahcY (K5I29_09910).
4. L-Serine + L-Homocysteine => L-Cystathionine. L-Serine + L-Homocysteine <=> L-Cystathionine + H2O (R01290, EC 4.2.1.22). Catalysed by cystathionine beta-synthase: K5I29_02735, K5I29_08360.

[Further reactions]
S-Adenosyl-L-methionine => S-Adenosylmethioninamine. S-Adenosyl-L-methionine + H+ <=> S-Adenosylmethioninamine + CO2 (R00178, EC 4.1.1.50). Catalysed by S-adenosylmethionine decarboxylase: speD (K5I29_03460).
5'-Methylthioadenosine => 5-Methylthio-D-ribose. 5'-Methylthioadenosine + H2O <=> Adenine + 5-Methylthio-D-ribose (R01401, EC 3.2.2.9). Catalysed by adenosylhomocysteine nucleosidase: K5I29_03965.
L-Aspartate => 4-Phospho-L-aspartate. ATP + L-Aspartate <=> ADP + 4-Phospho-L-aspartate (R00480, EC 2.7.2.4). Catalysed by aspartate kinase: K5I29_12085.
4-Phospho-L-aspartate => L-Aspartate 4-semialdehyde. L-Aspartate 4-semialdehyde + Orthophosphate + NADP+ <=> 4-Phospho-L-aspartate + NADPH + H+ (R02291, EC 1.2.1.11). Catalysed by aspartate-semialdehyde dehydrogenase: K5I29_12230.
L-Homocysteine => L-Methionine. 5-Methyltetrahydrofolate + L-Homocysteine <=> Tetrahydrofolate + L-Methionine (R00946, EC 2.1.1.13). Catalysed by 5-methyltetrahydrofolate--homocysteine methyltransferase: metH (K5I29_13175).
S-Adenosyl-L-homocysteine => S-Ribosyl-L-homocysteine. S-Adenosyl-L-homocysteine + H2O <=> S-Ribosyl-L-homocysteine + Adenine (R00194, EC 3.2.2.9). Catalysed by adenosylhomocysteine nucleosidase: K5I29_03965.
L-Serine <=> O-Acetyl-L-serine. L-Serine + Acetyl-CoA <=> O-Acetyl-L-serine + CoA (R00586, EC 2.3.1.30). Catalysed by serine O-acetyltransferase: K5I29_01025.
Methanethiol => L-Methionine. O-Acetyl-L-homoserine + Methanethiol <=> L-Methionine + Acetate (R00651, EC 2.5.1.49). Catalysed by O-acetylhomoserine (thiol)-lyase: K5I29_13155.
O-Acetyl-L-homoserine => L-Homocysteine. O-Acetyl-L-homoserine + Hydrogen sulfide <=> L-Homocysteine + Acetate (R01287, EC 2.5.1.49). Catalysed by O-acetylhomoserine (thiol)-lyase: K5I29_13155.
O-Acetyl-L-homoserine => L-Homocysteine. O-Acetyl-L-homoserine + Thiosulfate + Thioredoxin + H+ <=> L-Homocysteine + Sulfite + Thioredoxin disulfide + Acetate (R02026). Catalysed by O-acetylhomoserine (thiol)-lyase: K5I29_13155.
2-Oxobutanoate <=> (S)-2-Aminobutanoate. (S)-2-Aminobutanoate + 2-Oxoglutarate <=> 2-Oxobutanoate + L-Glutamate (R10991, EC 2.6.1.42). Catalysed by branched-chain amino acid aminotransferase: K5I29_04425, K5I29_07710.
3-Sulfino-L-alanine => 3-Sulfinylpyruvate. 3-Sulfino-L-alanine + 2-Oxoglutarate <=> 3-Sulfinylpyruvate + L-Glutamate (R02619, EC 2.6.1.1). Catalysed by aspartate aminotransferase: K5I29_09215.
L-Cysteine <=> Mercaptopyruvate. L-Cysteine + 2-Oxoglutarate <=> Mercaptopyruvate + Glutamate (R00896, EC 2.6.1.1). Catalysed by aspartate aminotransferase: K5I29_09215.
L-Cysteate <=> 3-Sulfopyruvate. L-Cysteate + 2-Oxoglutarate <=> 3-Sulfopyruvate + L-Glutamate (R02433, EC 2.6.1.1). Catalysed by aspartate aminotransferase: K5I29_09215.
L-Serine => Dehydroalanine. L-Serine <=> Dehydroalanine + H2O (R00590, EC 4.3.1.17). Catalysed by L-serine dehydratase: K5I29_05480.
O-Phospho-L-serine <=> 3-Phosphonooxypyruvate. O-Phospho-L-serine + 2-Oxoglutarate <=> 3-Phosphonooxypyruvate + L-Glutamate (R04173, EC 2.6.1.52). Catalysed by phosphoserine aminotransferase: serC (K5I29_04940).
3-Phosphonooxypyruvate <=> 3-Phospho-D-glycerate. 3-Phospho-D-glycerate + NAD+ <=> 3-Phosphonooxypyruvate + NADH + H+ (R01513, EC 1.1.1.95). Catalysed by D-3-phosphoglycerate dehydrogenase / 2-oxoglutarate reductase: K5I29_04945, K5I29_08080, K5I29_11930.
L-Methionine S-oxide => L-Methionine. L-Methionine + Thioredoxin disulfide + H2O <=> L-Methionine S-oxide + Thioredoxin (R02025, EC 1.8.4.14). Catalysed by L-methionine (R)-S-oxide reductase: K5I29_08830.
(2R)-3-Sulfolactate <=> 3-Sulfopyruvate. (2R)-3-Sulfolactate + NAD+ <=> 3-Sulfopyruvate + NADH + H+ (R07136, EC 1.1.1.37). Catalysed by malate dehydrogenase: K5I29_09940.

Name of this pathway: Cysteine and methionine metabolism - Flavobacterium agricola
KEGG pathway fag00270
Class: Metabolism > Amino acid metabolism

[Modules complete in this genome]
Methionine degradation (M00035)
